Lyases: carbon-carbon lyases (EC 4.1) in the metabolic network rhea_AGRFC of Agrobacterium fabrum (strain C58 / ATCC 33970) (Agrobacterium tumefaciens (strain C58))

- phosphoenolpyruvate carboxykinase (ATP): ADP + CO2 + phosphoenolpyruvate <=> ATP + oxaloacetate [generic compartment 1]. Genes: ATU_RS00170. EC 4.1.1.49
- uroporphyrinogen decarboxylase: 4 CO2 + coproporphyrinogen III <=> 4 H(+) + uroporphyrinogen III [generic compartment 1]. Genes: hemE. EC 4.1.1.37
- phosphomethylpyrimidine synthase: 5'-deoxyadenosine + 4-amino-2-methyl-5-(phosphooxymethyl)pyrimidine + 3 H(+) + formate + CO + L-methionine <=> 5-amino-1-(5-phospho-beta-D-ribosyl)imidazole + S-adenosyl-L-methionine [generic compartment 1]. Genes: thiC. EC 4.1.99.17
- indole-3-glycerol-phosphate synthase: CO2 + (1S,2R)-1-C-(indol-3-yl)glycerol 3-phosphate + H2O <=> 1-(2-carboxyphenylamino)-1-deoxy-D-ribulose 5-phosphate + H(+) [generic compartment 1]. Genes: trpC. EC 4.1.1.48
- 3,4-dihydroxy-2-butanone-4-phosphate synthase: D-ribulose 5-phosphate <=> H(+) + (2S)-2-hydroxy-3-oxobutyl phosphate + formate [generic compartment 1]. Genes: ribB. EC 4.1.99.12
- phosphatidylserine decarboxylase: a 1,2-diacyl-sn-glycero-3-phospho-L-serine <=> a 1,2-diacyl-sn-glycero-3-phosphoethanolamine + CO2 [generic compartment 1]. Genes: ATU_RS05265. EC 4.1.1.65
- GTP 3',8-cyclase: (8S)-3',8-cyclo-7,8-dihydroguanosine 5'-triphosphate + 5'-deoxyadenosine + A + L-methionine <=> GTP + AH2 + S-adenosyl-L-methionine [generic compartment 1]. Genes: moaA. EC 4.1.99.22
- orotidine-5'-phosphate decarboxylase: orotidine 5'-phosphate + H(+) <=> UMP + CO2 [generic compartment 1]. Genes: pyrF. EC 4.1.1.23
- 2-dehydro-3-deoxy-D-gluconate <=> D-glyceraldehyde + pyruvate [generic compartment 1]. Genes: ATU_RS05040. EC 4.1.2.51
- deoxyribose-phosphate aldolase: D-glyceraldehyde 3-phosphate + acetaldehyde <=> 2-deoxy-D-ribose 5-phosphate [generic compartment 1]. Genes: deoC. EC 4.1.2.4
- aspartate 1-decarboxylase: L-aspartate + H(+) <=> CO2 + beta-alanine [generic compartment 1]. Genes: ATU_RS17010. EC 4.1.1.11
